Organism: Methanimicrococcus blatticola. Proteins placed by automatic annotation (unreviewed entries).

Other members. Genes: C7391_0249 (A0A484F920)

Pathway: Fe-Mo cofactor biosynthesis (cofactor biosynthesis) in Methanimicrococcus blatticola.
